DTDP-L-rhamnose biosynthesis in Martinezella lusitana

Class: Carbohydrate biosynthesis. Proteins placed by automatic annotation (unreviewed entries).

Member: dTDP-4-dehydrorhamnose 3,5-epimerase (EC 5.1.3.13). Genes: GA0061101_102144 (A0A1C3UD24), GA0061101_112146 (A0A1C3WJQ3), rfbC (GR212_14640, A0A6L9U5Z9), GGD46_004029 (A0A7X0MF44)
  dTDP-4-dehydro-6-deoxy-alpha-D-glucose = dTDP-4-dehydro-beta-L-rhamnose [RHEA:16969]
Member: dTDP-4-dehydrorhamnose reductase (EC 1.1.1.133). Genes: GA0061101_102142 (A0A1C3UCY6), rfbD (GR212_14650, A0A6L9U5R8), GGD46_002848 (A0A7X0ME12), GGD46_004027 (A0A7X0MF70)
  dTDP-beta-L-rhamnose + NADP(+) = dTDP-4-dehydro-beta-L-rhamnose + NADPH + H(+) [RHEA:21796]
